Phospholipid metabolism in Corallococcus macrosporus DSM 14697

Class: Lipid metabolism. Proteins placed by automatic annotation (unreviewed entries).

Member: acyl phosphate:glycerol-3-phosphate acyltransferase (EC 2.3.1.275). Genes: plsY (MYMAC_001459, A0A250JPS2)
  an acyl phosphate + sn-glycerol 3-phosphate = a 1-acyl-sn-glycero-3-phosphate + phosphate [RHEA:34075]
Member: phosphate acyltransferase (EC 2.3.1.274). Genes: plsX (MYMAC_002505, A0A250JTE5), plsX (MYMAC_004670, A0A250JZ74)
  a fatty acyl-[ACP] + phosphate = an acyl phosphate + holo-[ACP] [RHEA:42292]
